Penicillin and cephalosporin biosynthesis - Pochonia chlamydosporia
KEGG pathway pchm00311
Organism: Pochonia chlamydosporia (Eukaryotes > Fungi > Ascomycetes > Sordariomycetes)
The steps and any description are KEGG's general ones. This genome's genes are matched to them by orthology.
Only part of this genome's gene assignments is listed here.
Class: Metabolism > Biosynthesis of other secondary metabolites

Penicillins (Penams) and cephalosporins (cephems) are beta-lactam antibiotics containing 6-aminopenicillanate (6-APA) and 7-aminocephalosporanate (7-ACA) nuclei, respectively. 6-APA and 7-ACA are key intermediates for a variety of semisynthetic penicillin and cephalosporin derivatives. Penicillins are produced only by fungi, while cephalosporins (including cephamycins) are produced by fungi and bacteria. Both antibiotics are synthesized from L-2-aminoadipate, L-cysteine and L-valine through a common pathway. It starts with the condensation of these three amino acids by the non-ribosomal peptide synthetase to form the tripeptide delta-(L-2-aminoadipyl)-L-cysteinyl-D-valine (ACV). The linear ACV tripeptide is then converted to bicyclic isopenicillin N by isopenicillin N synthase, in which the beta-lactam ring is formed. Isopenicillin N is the branch point of penicillin and cephalosporin pathways.

Penicillin biosynthesis, aminoadipate + cycteine + valine => penicillin (module M00672, partly present)
(1) L-2-Aminoadipate + L-Valine + L-Cysteine => delta-(L-2-Aminoadipyl)-L-cysteinyl-D-valine. L-2-Aminoadipate + L-Valine + L-Cysteine + 3 ATP + H2O <=> delta-(L-2-Aminoadipyl)-L-cysteinyl-D-valine + 3 AMP + 3 Diphosphate (R04870, EC 6.3.2.26). Catalysed by N-(5-amino-5-carboxypentanoyl)-L-cysteinyl-D-valine synthase: VFPPC_08658.
(2) delta-(L-2-Aminoadipyl)-L-cysteinyl-D-valine => Isopenicillin N. delta-(L-2-Aminoadipyl)-L-cysteinyl-D-valine + Oxygen <=> Isopenicillin N + 2 H2O (R04872, EC 1.21.3.1). Catalysed by isopenicillin-N synthase: VFPPC_08656.
(3) Isopenicillin N => Penicillin. Reaction R06361.

Further reactions
Cephalosporin C => (7R)-7-(5-Carboxy-5-oxopentanoyl)aminocephalosporinate. Cephalosporin C + H2O + Oxygen <=> (7R)-7-(5-Carboxy-5-oxopentanoyl)aminocephalosporinate + Ammonia + Hydrogen peroxide (R07400, EC 1.4.3.3). Catalysed by D-amino-acid oxidase: VFPPC_01345, VFPPC_04858, VFPPC_09277.
